Mureine biosynthesis in Limnochorda pilosa HC45

Genome GCF_001544015.1 (Other_Bacillota); 10 of 11 orthologous groups present.

- MurA, UDP-N-acetylglucosamine enolpyruvyl transferase (COG0766; EC 2.5.1.7): LIP_RS05670 (WP_068135471.1, 424 aa), LIP_RS06630 (WP_068135918.1, 434 aa), LIP_RS08685 (WP_068136935.1, 446 aa)
  phosphoenolpyruvate + UDP-N-acetyl-alpha-D-glucosamine = UDP-N-acetyl-3-O-(1-carboxyvinyl)-alpha-D-glucosamine + phosphate
- MurB, UDP-N-acetylmuramate dehydrogenase (COG0812; 1.3.1.98): LIP_RS08690 (WP_068136936.1, 331 aa)
  UDP-N-acetyl-alpha-D-muramate + NADP(+) = UDP-N-acetyl-3-O-(1-carboxyvinyl)-alpha-D-glucosamine + NADPH + H(+)
- MurC, UDP-N-acetylmuramate-alanine ligase (COG0773; EC 6.3.2.8): LIP_RS08695 (WP_198409470.1, 474 aa)
  UDP-N-acetyl-alpha-D-muramate + L-alanine + ATP = UDP-N-acetyl-alpha-D-muramoyl-L-alanine + ADP + phosphate + H(+)
- MurD, UDP-N-acetylmuramoylalanine-D-glutamate ligase (COG0771; EC 6.3.2.9): LIP_RS06015 (WP_068135635.1, 487 aa)
  UDP-N-acetyl-alpha-D-muramoyl-L-alanine + D-glutamate + ATP = UDP-N-acetyl-alpha-D-muramoyl-L-alanyl-D-glutamate + ADP + phosphate + H(+)
- MurE, UDP-N-acetylmuramyl tripeptide synthase (COG0769; EC 6.3.2.13): LIP_RS00400 (WP_068132834.1, 528 aa), LIP_RS08720 (WP_198409471.1, 498 aa)
  UDP-N-acetyl-alpha-D-muramoyl-L-alanyl-D-glutamate + meso-2,6-diaminopimelate + ATP = UDP-N-acetyl-alpha-D-muramoyl-L-alanyl-gamma-D-glutamyl-meso-2,6-diaminopimelate + ADP + phosphate + H(+)
- MurF, UDP-N-acetylmuramyl pentapeptide synthase (COG0770; EC 6.3.2.10): LIP_RS08715 (WP_068136948.1, 481 aa)
  UDP-N-acetyl-alpha-D-muramoyl-L-alanyl-gamma-D-glutamyl-L-lysine + D-alanyl-D-alanine + ATP = UDP-N-acetyl-alpha-D-muramoyl-L-alanyl-gamma-D-glutamyl-L-lysyl-D-alanyl-D-alanine + ADP + phosphate + H(+)
- Rfe, UDP-N-acetylmuramyl pentapeptide phosphotransferase/UDP-N-acetylglucosamine-1-phosphate transferase (COG0472; EC 2.7.8.13): LIP_RS08710 (WP_068136945.1, 326 aa), LIP_RS14565 (WP_068139995.1, 361 aa)
  UDP-N-acetyl-alpha-D-muramoyl-L-alanyl-gamma-D-glutamyl-L-lysyl-D-alanyl-D-alanine + di-trans,octa-cis-undecaprenyl phosphate = Mur2Ac(oyl-L-Ala-gamma-D-Glu-L-Lys-D-Ala-D-Ala)-di-trans,octa-cis-undecaprenyl diphosphate + UMP
- MurG, UDP-N-acetylglucosamine:LPS N-acetylglucosamine transferase (COG0707; EC 2.4.1.227): LIP_RS08700 (WP_068136939.1, 423 aa), LIP_RS12710 (WP_068139042.1, 395 aa)
  Mur2Ac(oyl-L-Ala-gamma-D-Glu-L-Lys-D-Ala-D-Ala)-di-trans,octa-cis-undecaprenyl diphosphate + UDP-N-acetyl-alpha-D-glucosamine = beta-D-GlcNAc-(1->4)-Mur2Ac(oyl-L-Ala-gamma-D-Glu-L-Lys-D-Ala-D-Ala)-di-trans,octa-cis-undecaprenyl diphosphate + UDP + H(+)
- DdlA, D-alanine-D-alanine ligase (COG1181; EC 6.3.2.4): LIP_RS01320 (WP_158509510.1, 315 aa)
  2 D-alanine + ATP = D-alanyl-D-alanine + ADP + phosphate + H(+)
- Alr, Alanine racemase (COG0787; EC 5.1.1.1): LIP_RS05850 (WP_068135550.1, 377 aa)
  L-alanine = D-alanine
Not found in this genome: MurI (COG0796)
